A KEGG organism pathway
Organism: Roseovarius phycicola (Prokaryotes > Bacteria > Alphaproteobacteria > Roseovarius)
The steps and any description are KEGG's general ones. This genome's genes are matched to them by orthology.
Only part of this genome's gene assignments is listed here.

Reaction sequence 1 (genes listed for only part of it)
1) Pyruvate => (R)-2-Methylmalate. Reaction R07399.
2) (R)-2-Methylmalate <=> 2-Methylmaleate. (R)-2-Methylmalate <=> 2-Methylmaleate + H2O (R03896, EC 4.2.1.35). Catalysed by 3-isopropylmalate/(R)-2-methylmalate dehydratase large subunit: leuC (RZ517_00335); 3-isopropylmalate/(R)-2-methylmalate dehydratase small subunit: leuD (RZ517_00330).
3) 2-Methylmaleate <=> D-erythro-3-Methylmalate. 2-Methylmaleate + H2O <=> D-erythro-3-Methylmalate (R03898, EC 4.2.1.35). Catalysed by 3-isopropylmalate/(R)-2-methylmalate dehydratase large subunit: leuC; 3-isopropylmalate/(R)-2-methylmalate dehydratase small subunit: leuD.
4) D-erythro-3-Methylmalate <=> 2-Oxobutanoate. 2-Oxobutanoate + CO2 + NADH + H+ <=> D-erythro-3-Methylmalate + NAD+ (R00994, EC 1.1.1.85). Catalysed by 3-isopropylmalate dehydrogenase: leuB (RZ517_00310), RZ517_13415.

Further reactions
* Pyruvate => (S)-2-Acetolactate. (S)-2-Acetolactate + CO2 <=> 2 Pyruvate (R00226, EC 2.2.1.6). Catalysed by acetolactate synthase I/II/III large subunit: RZ517_03040, RZ517_10945, RZ517_13440, RZ517_14050; acetolactate synthase I/III small subunit: ilvN (RZ517_10955).
* Propanoyl-CoA + Glyoxylate <=> L-erythro-3-Methylmalyl-CoA (R00934, EC 4.1.3.24). Catalysed by malyl-CoA/(S)-citramalyl-CoA lyase: RZ517_03050.
* L-erythro-3-Methylmalyl-CoA <=> 2-Methylfumaryl-CoA. L-erythro-3-Methylmalyl-CoA <=> 2-Methylfumaryl-CoA + H2O (R05076, EC 4.2.1.148). Catalysed by 2-methylfumaryl-CoA hydratase: RZ517_01820.
* Itaconate <=> Itaconyl-CoA. ATP + Itaconate + CoA <=> ADP + Orthophosphate + Itaconyl-CoA (R02404, EC 6.2.1.5). Catalysed by succinyl-CoA synthetase alpha subunit: sucD (RZ517_01860); succinyl-CoA synthetase beta subunit: sucC (RZ517_01855).
* (3S)-Citramalyl-CoA <=> Pyruvate. (3S)-Citramalyl-CoA <=> Acetyl-CoA + Pyruvate (R00237, EC 4.1.3.25). Catalysed by malyl-CoA/(S)-citramalyl-CoA lyase: RZ517_03050.

Name of this pathway: C5-Branched dibasic acid metabolism - Roseovarius phycicola
KEGG pathway rphc00660
Class: Metabolism > Carbohydrate metabolism
